Arginine and proline metabolism - Anaerostipes rhamnosivorans
KEGG pathway arf00330
Organism: Anaerostipes rhamnosivorans (Prokaryotes > Bacteria > Clostridia > Anaerostipes)
Projected from a reference pathway through KEGG orthologs, so not all of it need apply to this organism.
Class: Metabolism > Amino acid metabolism

Proline biosynthesis, glutamate => proline (module M00015, complete in this genome):
Step 1: L-Glutamate => L-Glutamyl 5-phosphate. ATP + L-Glutamate <=> ADP + L-Glutamyl 5-phosphate (R00239, EC 2.7.2.11). Catalysed by glutamate 5-kinase: AR1Y2_1622.
Step 2: L-Glutamyl 5-phosphate => L-Glutamate 5-semialdehyde. L-Glutamate 5-semialdehyde + Orthophosphate + NADP+ <=> L-Glutamyl 5-phosphate + NADPH + H+ (R03313, EC 1.2.1.41). Catalysed by glutamate-5-semialdehyde dehydrogenase: AR1Y2_1624.
Step 3: L-Glutamate 5-semialdehyde <=> (S)-1-Pyrroline-5-carboxylate. L-Glutamate 5-semialdehyde <=> (S)-1-Pyrroline-5-carboxylate + H2O (R03314). Non-enzymatic.
Step 4: (S)-1-Pyrroline-5-carboxylate <=> L-Proline. L-Proline + NADP+ <=> (S)-1-Pyrroline-5-carboxylate + NADPH + H+ (R01251, EC 1.5.1.2). Catalysed by pyrroline-5-carboxylate reductase: AR1Y2_2285.

Further reactions:
  L-Arginine => Agmatine. L-Arginine <=> Agmatine + CO2 (R00566, EC 4.1.1.19). Catalysed by arginine decarboxylase: AR1Y2_0083.
  N4-Acetylaminobutanal => 4-Acetamidobutanoate. N4-Acetylaminobutanal + NAD+ + H2O <=> 4-Acetamidobutanoate + NADH + H+ (R05050, EC 1.2.1.3). Catalysed by aldehyde dehydrogenase (NAD+): AR1Y2_1835.
  (S)-1-Pyrroline-5-carboxylate <=> L-Proline. L-Proline + NAD+ <=> (S)-1-Pyrroline-5-carboxylate + NADH + H+ (R01248, EC 1.5.1.2). Catalysed by pyrroline-5-carboxylate reductase: AR1Y2_2285.
  4-Aminobutyraldehyde => 4-Aminobutanoate. 4-Aminobutyraldehyde + NADP+ + H2O <=> 4-Aminobutanoate + NADPH + H+ (R01986, EC 1.2.1.3). Catalysed by aldehyde dehydrogenase (NAD+): AR1Y2_1835.
  4-Aminobutyraldehyde => 4-Aminobutanoate. 4-Aminobutyraldehyde + NAD+ + H2O <=> 4-Aminobutanoate + NADH + H+ (R02549, EC 1.2.1.3). Catalysed by aldehyde dehydrogenase (NAD+): AR1Y2_1835.
  L-1-Pyrroline-3-hydroxy-5-carboxylate => Hydroxyproline. Hydroxyproline + NAD+ <=> L-1-Pyrroline-3-hydroxy-5-carboxylate + NADH + H+ (R03291, EC 1.5.1.2). Catalysed by pyrroline-5-carboxylate reductase: AR1Y2_2285.
  L-1-Pyrroline-3-hydroxy-5-carboxylate => Hydroxyproline. Hydroxyproline + NADP+ <=> L-1-Pyrroline-3-hydroxy-5-carboxylate + NADPH + H+ (R03293, EC 1.5.1.2). Catalysed by pyrroline-5-carboxylate reductase: AR1Y2_2285.
  L-erythro-4-Hydroxyglutamate => (4R)-4-Hydroxy-2-oxoglutarate. L-erythro-4-Hydroxyglutamate + 2-Oxoglutarate <=> (4R)-4-Hydroxy-2-oxoglutarate + L-Glutamate (R05052, EC 2.6.1.1). Catalysed by aspartate aminotransferase: AR1Y2_2732.

Modules complete in this genome:
  Proline biosynthesis, glutamate => proline (M00015)
